Exchange and demand reactions in unclassified Clostridiales 3 (metagenomic species pangenome msp_1712)
Subsystem of Gut microbiome atlas model msp_1712, a genome-scale metabolic model of unclassified Clostridiales 3 (metagenomic species pangenome msp_1712). It holds 123 reactions.

Boundary reactions, boundary, both ways: Cl-; Cu2+; Mg; Ca2+; H2O; H2; Fe2+; fe3; L-Alanine; L-Arginine; L-Asparagine; L-Aspartate; L-Cysteine; L-Glutamate; L-Glutamine; L-Histidine; L-Isoleucine; L-Leucine; L-Lysine; L-Methionine; L-Phenylalanine; L-Threonine; L-Tryptophan; L-Tyrosine; L-Valine; Glycine; L-Proline; Mn2+; Co2+; Folate; H+; Zn2+; L-Serine.
Boundary reactions, boundary, closed by default: Sulfate; O2; H2S; Amylotriose; BIOT; Cytidine; Cytosine; D-Alanine; Deoxyguanosine; Deoxyinosine; Deoxyuridine; D-Serine; Glycerol; GSH; Guanine; Homocysteine; L-Inositol; Ornithine; PPi; XAN; (R)-3-Hydroxybutanoate; 5'-Deoxyadenosine; Citrate; Cys-Gly; Glycolaldehyde; Maltohexaose; Methanol; N-Acetyl-D-glucosamine; PM; Putrescine; Sorbitol; Spermidine; Thiamin; TRHL; Adenine; Nicotinamide; 4-Hydroxybenzoate; D-Glutamate; Nitrate; N-Acetyl-D-mannosamine; Siroheme; Ubiquinone-8; Neu5Ac; Nicotinamide ribonucleotide; Amylose; Melitose; H2O2; NO; Sulfite.
Boundary reactions, boundary, leaves the system: NH3; Biomass; Ethanol; Formate; L-Lactate; Propionate; CO2; Acetate; Succinate; (S,S)-2,3-Butanediol; Acetaldehyde; Acetoacetate; Fumarate; indol; Isovaleric acid.
Boundary reactions, boundary, enters the system: Nitrite; Phosphate; D-Glucose; Adenosine; AMP; Deoxyadenosine; D-Ribose; Heme; HYXN; Inosine; LACT; Maltose; Niacin; Pyridoxal; Riboflavin; Sucrose; Thyminose; Uracil; Uridine; PAN; D-Fructose; D-Mannose; L-Rhamnose; beta D-Galactose; Starch; Melibiose.